DNA replication - Bradyrhizobium commune
KEGG pathway bcou03030
Organism: Bradyrhizobium commune (Prokaryotes > Bacteria > Alphaproteobacteria > Bradyrhizobium)
The steps and any description are KEGG's general ones. This genome's genes are matched to them by orthology.
Class: Genetic Information Processing > Replication and repair

[Genes]
- dnaQ (IC761_00990): DNA polymerase III subunit epsilon [K02342; EC 2.7.7.7]
- dnaE (IC761_16805): DNA polymerase III subunit alpha [K02337; EC 2.7.7.7]
- IC761_04090: DNA polymerase III subunit gamma/tau [K02343; EC 2.7.7.7]
- IC761_18265: DNA polymerase III subunit delta' [K02341; EC 2.7.7.7]
- IC761_01045: DNA polymerase III subunit delta [K02340; EC 2.7.7.7]
- IC761_20715: DNA polymerase III subunit chi [K02339; EC 2.7.7.7]
- IC761_00010: DNA polymerase III subunit beta [K02338; EC 2.7.7.7]
- IC761_20890: replicative DNA helicase [K02314; EC 5.6.2.3]
- IC761_29485: DNA primase [K02316; EC 2.7.7.101]
- IC761_17500: single-stranded DNA-binding protein [K03111]
- rnhA (IC761_04840): ribonuclease HI [K03469; EC 3.1.26.4]
- IC761_26680: ribonuclease HII [K03470; EC 3.1.26.4]
- polA (IC761_03975): DNA polymerase I [K02335; EC 2.7.7.7]
- ligA (IC761_09030): NAD-dependent DNA ligase LigA [K01972; EC 6.5.1.2]
